# Carbon fixation pathways in prokaryotes - Actinoplanes sichuanensis
KEGG pathway asic00720
Organism: Actinoplanes sichuanensis (Prokaryotes > Bacteria > Actinomycetota > Actinoplanes)
The steps and any description are KEGG's general ones. This genome's genes are matched to them by orthology.
Class: Metabolism > Energy metabolism

Carbon fixation is an important pathway for autotrophs living in various environments. Plants and cyanobacteria fix CO2 as organic compounds using solar energy mainly by the reductive pentose phosphate cycle (also called Calvin cycle, Calvin-Benson cycle, or Calvin-Benson-Bassham cycle). There are, at least, five additional carbon fixation pathways known to exist in autotrophic bacteria and archaea, which differ in reducing compounds, energy source, and oxygen sensitivity of enzymes. (i) The reductive citric acid cycle (Arnon-Buchanan cycle) is found in microaerophiles and anaerobes, such as green sulfur bacteria. In one complete turn of this cycle, four molecules of CO2 are fixed by the enzymes that are sensitive to oxygen, resulting in the production of one molecule of oxaloacetate, which is itself an intermediate of the cycle. (ii) The reductive acetyl-CoA pathway (Wood-Ljungdahl pathway) is found in strictly anaerobic bacteria and archaea (Proteobacteria, Planctomycetes, Spirochaetes, and Euryarchaeota), some of which are methane-forming. A bifunctional enzyme, carbon monoxide dehydrogenase/acetyl-CoA synthase, catalyzes the reactions from CO2 to CO and from CO2 to a methyl group, and then to generate acetyl-CoA. (iii) The 3-hydroxypropionate bicycle is found in some green non-sulphur bacteria of the family Chloroflexaceae. In one complete turn of this bicycle, three molecules of bicarbonate are converted into one molecule of pyruvate. In addition, this bicycle provides the secondary benefit of useful intermediates for biosynthesis: acetyl-CoA, glyoxylate, and succinyl-CoA. (iv) The hydroxypropionate-hydroxybutyrate cycle is found in aerobic Crenarchaeota, Acidianus, Metallosphaera, and Sulfolobales. Some of the intermediates and the carboxylation reactions are the same as in the 3-hydroxypropionate bicycle. One complete turn of this cycle generates two molecules of acetyl-CoA, one of which is reutilized in the the cycle and the other is removed for cell material biosynthesis. (v) The dicarboxylate-hydroxybutyrate cycle was named after its intermediates: succinate (a kind of dicarboxylate) and hydroxybutyrate. This cycle has been found only in Ignicoccus hospitals, a strictly anaerobic hyperthermophilic archaea. Recent genome study suggests that this cycle may exist in Desulfurococcales (to which Ignicoccus belongs) and Thermoproteales (a taxon close to the origin of archaea). The first half of the cycle, from acetyl-CoA to succinate-CoA, corresponds to the reductive citric acid cycle and the latter half of the cycle, from succinate-CoA to two molecules of acetyl-CoA, corresponds to the hydroxypropionate-hydroxybutyrate cycle.

Phosphate acetyltransferase-acetate kinase pathway, acetyl-CoA => acetate (module M00579, complete in this genome)
(1) Acetyl-CoA <=> Acetyl phosphate. Acetyl-CoA + Orthophosphate <=> CoA + Acetyl phosphate (R00230, EC 2.3.1.8). Catalysed by phosphate acetyltransferase: pta (Q0Z83_097180).
(2) Acetyl phosphate <=> Acetate. ATP + Acetate <=> ADP + Acetyl phosphate (R00315, EC 2.7.2.1). Catalysed by acetate kinase: Q0Z83_097170.

Reductive citrate cycle (Arnon-Buchanan cycle) (module M00173, partly present)
(1) Acetyl-CoA => Pyruvate. 2 Reduced ferredoxin + Acetyl-CoA + CO2 + 2 H+ <=> 2 Oxidized ferredoxin + Pyruvate + CoA (R01196, EC 1.2.7.11). Catalysed by 2-oxoglutarate/2-oxoacid ferredoxin oxidoreductase subunit alpha: Q0Z83_094150; 2-oxoglutarate/2-oxoacid ferredoxin oxidoreductase subunit beta: Q0Z83_094140.
(2) Pyruvate => Phosphoenolpyruvate. ATP + Pyruvate + Orthophosphate <=> AMP + Phosphoenolpyruvate + Diphosphate (R00206, EC 2.7.9.1). Catalysed by pyruvate, orthophosphate dikinase: ppdK_1 (Q0Z83_021700), ppdK_2 (Q0Z83_042060), Q0Z83_052810, ppdK_3 (Q0Z83_057090).
(3) Phosphoenolpyruvate => Oxaloacetate. Orthophosphate + Oxaloacetate <=> H2O + Phosphoenolpyruvate + CO2 (R00345, EC 4.1.1.31). Catalysed by phosphoenolpyruvate carboxylase: ppc (Q0Z83_080460).
(4) Oxaloacetate => (S)-Malate. (S)-Malate + NAD+ <=> Oxaloacetate + NADH + H+ (R00342, EC 1.1.1.37). Catalysed by malate dehydrogenase: mdh (Q0Z83_080770).
(5) (S)-Malate <=> Fumarate. (S)-Malate <=> Fumarate + H2O (R01082, EC 4.2.1.2). Catalysed by fumarate hydratase, class I: Q0Z83_092250; fumarate hydratase, class II: Q0Z83_092280.
(6) Fumarate <=> Succinate. Quinone + Succinate <=> Hydroquinone + Fumarate (R02164, EC 1.3.5.1). Catalysed by succinate dehydrogenase flavoprotein subunit: Q0Z83_096110, Q0Z83_072480; succinate dehydrogenase iron-sulfur subunit: Q0Z83_096100, Q0Z83_072490; succinate dehydrogenase cytochrome b subunit: Q0Z83_072470.
(7) Succinate => Succinyl-CoA. ATP + Succinate + CoA <=> ADP + Orthophosphate + Succinyl-CoA (R00405, EC 6.2.1.5). Catalysed by succinyl-CoA synthetase alpha subunit: sucD_1 (Q0Z83_017720), sucD_2 (Q0Z83_080820); succinyl-CoA synthetase beta subunit: sucC_1 (Q0Z83_017730), sucC_2 (Q0Z83_080830).
(8) Succinyl-CoA => 2-Oxoglutarate. 2 Reduced ferredoxin + Succinyl-CoA + CO2 + 2 H+ <=> 2 Oxidized ferredoxin + 2-Oxoglutarate + CoA (R01197, EC 1.2.7.11, 1.2.7.3). Catalysed by 2-oxoglutarate/2-oxoacid ferredoxin oxidoreductase subunit alpha: Q0Z83_094150; 2-oxoglutarate/2-oxoacid ferredoxin oxidoreductase subunit beta: Q0Z83_094140.
(9) 2-Oxoglutarate => Isocitrate. Isocitrate + NADP+ <=> 2-Oxoglutarate + CO2 + NADPH + H+ (R00267, EC 1.1.1.42). Catalysed by isocitrate dehydrogenase: Q0Z83_080740.
(10) Isocitrate => cis-Aconitate. Isocitrate <=> cis-Aconitate + H2O (R01900, EC 4.2.1.3). Catalysed by aconitate hydratase: acnA (Q0Z83_070470).
(11) cis-Aconitate => Citrate. Citrate <=> cis-Aconitate + H2O (R01325, EC 4.2.1.3). Catalysed by aconitate hydratase: acnA.
(12) Citrate => (3S)-Citryl-CoA. Reaction R01322. No gene is listed for this step.
(13) (3S)-Citryl-CoA => Oxaloacetate + Acetyl-CoA. Reaction R00354. No gene is listed for this step.

Further reactions
* Acetyl-CoA => Malonyl-CoA. ATP + Acetyl-CoA + HCO3- <=> ADP + Orthophosphate + Malonyl-CoA (R00742, EC 6.4.1.2). Catalysed by acetyl-CoA carboxylase, biotin carboxylase subunit: Q0Z83_087870.
* (S)-Methylmalonyl-CoA => (R)-Methylmalonyl-CoA. (R)-Methylmalonyl-CoA <=> (S)-Methylmalonyl-CoA (R02765, EC 5.1.99.1). Catalysed by methylmalonyl-CoA/ethylmalonyl-CoA epimerase: mce (Q0Z83_098220).
* (R)-Methylmalonyl-CoA <=> Succinyl-CoA (R00833, EC 5.4.99.2). Catalysed by methylmalonyl-CoA mutase, N-terminal domain: Q0Z83_095290.
* Acetoacetyl-CoA => Acetyl-CoA. 2 Acetyl-CoA <=> CoA + Acetoacetyl-CoA (R00238, EC 2.3.1.9). Catalysed by acetyl-CoA C-acetyltransferase: Q0Z83_098230, Q0Z83_109470, Q0Z83_002660, Q0Z83_034300, Q0Z83_036320, Q0Z83_065060, Q0Z83_065330, Q0Z83_065440, Q0Z83_080190.
* 10-Formyltetrahydrofolate => 5,10-Methenyltetrahydrofolate. 5,10-Methenyltetrahydrofolate + H2O <=> 10-Formyltetrahydrofolate + H+ (R01655, EC 3.5.4.9). Catalysed by methylenetetrahydrofolate dehydrogenase (NADP+) / methenyltetrahydrofolate cyclohydrolase: Q0Z83_101590.
* 5,10-Methenyltetrahydrofolate => 5,10-Methylenetetrahydrofolate. 5,10-Methylenetetrahydrofolate + NADP+ <=> 5,10-Methenyltetrahydrofolate + NADPH (R01220, EC 1.5.1.5). Catalysed by methylenetetrahydrofolate dehydrogenase (NADP+) / methenyltetrahydrofolate cyclohydrolase: Q0Z83_101590.
* 5,10-Methylenetetrahydrofolate => 5-Methyltetrahydrofolate. 5-Methyltetrahydrofolate + NAD+ <=> 5,10-Methylenetetrahydrofolate + NADH + H+ (R07168, EC 1.5.1.54). Catalysed by methylenetetrahydrofolate reductase (NADH): metF (Q0Z83_072550).
* Acetate => Acetyl-CoA. ATP + Acetate + CoA <=> AMP + Diphosphate + Acetyl-CoA (R00235, EC 6.2.1.1). Catalysed by acetyl-CoA synthetase: acs (Q0Z83_085290).

Modules complete in this genome
* Phosphate acetyltransferase-acetate kinase pathway, acetyl-CoA => acetate (M00579)
